5-phospho-alpha-D-ribose 1-diphosphate biosynthesis in Nannocystis exedens

Class: Metabolic intermediate biosynthesis. Proteins placed by automatic annotation (unreviewed entries).

Sub-pathway: 5-phospho-alpha-D-ribose 1-diphosphate from D-ribose 5-phosphate (route I)
Step 1 of 1: ribose-phosphate diphosphokinase (EC 2.7.6.1). Genes: prs (SAMN02745121_06924, A0A1I2FZD6)
  D-ribose 5-phosphate + ATP = 5-phospho-alpha-D-ribose 1-diphosphate + AMP + H(+) [RHEA:15609]
